N(7)-methylguanine-tRNA biosynthesis in Thermogemmata fonticola

Class: tRNA modification. Proteins placed by automatic annotation (unreviewed entries).

Member: tRNA (guanine(46)-N(7))-methyltransferase (EC 2.1.1.33). Genes: trmB (H0921_16500, A0A7V8VGY7)
  guanosine(46) in tRNA + S-adenosyl-L-methionine = N(7)-methylguanosine(46) in tRNA + S-adenosyl-L-homocysteine [RHEA:42708]
